Organism: Gossypium hirsutum
Source: MapMan bin assignment (PLAZA 5.0)

Genes assigned to this bin (5):
Gohir.A05G303400, Gohir.A06G165200, Gohir.A10G228300, Gohir.D05G302500, Gohir.D10G242300

MapMan bin: Solute transport > carrier-mediated transport > APC superfamily > AAAP family > proline transporter (ProT)
Identifier: 24.2.3.4.3
Parent bin: Solute transport > carrier-mediated transport > APC superfamily > AAAP family
